Biotin biosynthesis in Mycolicibacterium brisbanense

Class: Cofactor biosynthesis. Proteins placed by automatic annotation (unreviewed entries).

Sub-pathway: 7,8-diaminononanoate from 8-amino-7-oxononanoate (SAM route)
Step 1 of 1: adenosylmethionine--8-amino-7-oxononanoate transaminase (EC 2.6.1.62). Genes: bioA (RMCB_7090, A0A100W7J7)
  (8S)-8-amino-7-oxononanoate + S-adenosyl-L-methionine = S-adenosyl-4-methylsulfanyl-2-oxobutanoate + (7R,8S)-7,8-diammoniononanoate [RHEA:16861]

Sub-pathway: biotin from 7,8-diaminononanoate
Step 1 of 2: dethiobiotin synthase (EC 6.3.3.3). Genes: bioD (RMCB_7088, A0A100W765)
  (7R,8S)-7,8-diammoniononanoate + CO2 + ATP = (4R,5S)-dethiobiotin + ADP + phosphate + 3 H(+) [RHEA:15805]
Step 2 of 2: biotin synthase (EC 2.8.1.6). Genes: bioB (RMCB_1876, A0A117I548)
  (4R,5S)-dethiobiotin + (sulfur carrier)-SH + 2 reduced [2Fe-2S]-[ferredoxin] + 2 S-adenosyl-L-methionine = (sulfur carrier)-H + biotin + 2 5'-deoxyadenosine + 2 L-methionine + 2 oxidized [2Fe-2S]-[ferredoxin] [RHEA:22060]
